# 676754812 targets

Organism: Sisymbrium irio
Source: PlantRegMap
Method: promoter motif matches that lie in conserved elements or pass the FunTFBS conservation filter

Targets with a functional binding site (FunTFBS) (19):
676710958 676721094 676742084 676789360 676710984 676785236 676744834 676759824 676735600 676781146 676767732 676716666 676724646 676753590 676708980 676750292 676766086 676729444 676763104

Targets with a motif in a conserved element (132):
676708348, 676708350, 676710804, 676712626, 676712632, 676712652, 676713038, 676713684, 676714400, 676715214, 676718150, 676718960, 676718964, 676720858, 676721084, 676722028, 676723174, 676724882, 676725352, 676726354, 676727236, 676727392, 676727516, 676727904, 676728350,
676728466, 676729432, 676729474, 676729476, 676729640, 676730104, 676731212, 676733114, 676733554, 676733562, 676733564, 676733730, 676734534, 676734618, 676734768, 676734872, 676734982, 676735216, 676735674, 676736704, 676736874, 676737414, 676737896, 676737898, 676738324,
676739436, 676739548, 676739680, 676740166, 676741432, 676741528, 676742126, 676742132, 676742204, 676742282, 676742326, 676743666, 676744196, 676744300, 676744402, 676745210, 676745398, 676745664, 676745872, 676746488, 676746632, 676747514, 676747662, 676747708, 676748048,
676748562, 676748816, 676749604, 676749698, 676751430, 676751466, 676751550, 676751588, 676752024, 676752044, 676752068, 676752152, 676753254, 676753924, 676754166, 676754696, 676755662, 676756312, 676756686, 676756696, 676758328, 676758426, 676759096, 676759698, 676760552,
676760846, 676761452, 676764126, 676764386, 676764552, 676765364, 676766186, 676766420, 676766814, 676768782, 676771186, 676772494, 676773512, 676773538, 676775016, 676775722, 676776670, 676779882, 676780794, 676781680, 676782162, 676782218, 676782622, 676782724, 676786270,
676788140, 676788626, 676789130, 676790488, 676790562, 676792724, 676793492
